Fatty acid biosynthesis in Flavobacterium fontis

Class: Lipid metabolism. Proteins placed by automatic annotation (unreviewed entries).

Member: enoyl-[acyl-carrier-protein] reductase (NADH) (EC 1.3.1.9); trans-2-enoyl-CoA reductase (NAD(+)) (EC 1.3.1.44). Genes: fabV (SAMN05444377_105111, A0A1M5A2W9)
  a 2,3-saturated acyl-[ACP] + NAD(+) = a (2E)-enoyl-[ACP] + NADH + H(+) [RHEA:10240]
  a 2,3-saturated acyl-CoA + NAD(+) = a (2E)-enoyl-CoA + NADH + H(+) [RHEA:18177]
Member: beta-ketoacyl-[acyl-carrier-protein] synthase III (EC 2.3.1.180). Genes: fabH (SAMN05444377_103124, A0A1M4YJ49), fabH (SAMN05444377_110104, A0A1M5C4T8)
  malonyl-[ACP] + acetyl-CoA + H(+) = 3-oxobutanoyl-[ACP] + CO2 + CoA [RHEA:12080]
Member: 3-oxoacyl-[acyl-carrier-protein] reductase (EC 1.1.1.100). Genes: SAMN05444377_104112 (A0A1M4ZB02)
  a (3R)-hydroxyacyl-[ACP] + NADP(+) = a 3-oxoacyl-[ACP] + NADPH + H(+) [RHEA:17397]
Member: beta-ketoacyl-[acyl-carrier-protein] synthase I (EC 2.3.1.41); beta-ketoacyl-[acyl-carrier-protein] synthase II (EC 2.3.1.179). Genes: SAMN05444377_10376 (A0A1M4YER8)
  a fatty acyl-[ACP] + malonyl-[ACP] + H(+) = a 3-oxoacyl-[ACP] + holo-[ACP] + CO2 [RHEA:22836]
  (9Z)-hexadecenoyl-[ACP] + malonyl-[ACP] + H(+) = 3-oxo-(11Z)-octadecenoyl-[ACP] + holo-[ACP] + CO2 [RHEA:55040]
Other members. Genes: acpP (SAMN05444377_10377, A0A1M4YEY0), SAMN05444377_103125 (A0A1M4YKJ6)
